Organism: Pengzhenrongella sicca. Proteins placed by automatic annotation (unreviewed entries).

Member: diacylglycerol O-acyltransferase (EC 2.3.1.20). Genes: J4E96_05180 (A0A8A4ZLD7)
  an acyl-CoA + a 1,2-diacyl-sn-glycerol = a triacyl-sn-glycerol + CoA [RHEA:10868]

Pathway: triacylglycerol biosynthesis (glycerolipid metabolism) in Pengzhenrongella sicca.
